AGORA 1.03 Staphylococcus caprae C87: Pyrimidine catabolism
Organism: Staphylococcus caprae C87
16 reactions and 8 genes.

1. DCMP Deaminase, EC 3.5.4.12
   dCMP + H2O + H+ ⇌ dUMP + Ammonium  (cytosol)
   Genes: g.1456.peg.661

2. 5-Nucleotidase (dUMP), EC 3.1.3.5, 3.1.3.89
   dUMP + H2O → Deoxyuridine + phosphate  (cytosol)
   Genes: g.1456.peg.2194

3. dCTP aminohydrolase (dUMP-forming)
   dCTP + 2 H2O → dUMP + Ammonium + Diphosphate  (cytosol)
   Genes: g.1456.peg.342

4. Dihydropyrimidinase (5, 6-Dihydrouracil), EC 3.5.2.2
   5,6-dihydrouracil + H2O → N-carbamoyl-beta-alaninate + H+  (cytosol)
   Genes: g.1456.peg.1533

5. DUTP Diphosphatase, EC 3.6.1.-, 3.6.1.23, 3.6.1.9
   dUTP + H2O → dUMP + H+ + Diphosphate  (cytosol)
   Genes: g.1456.peg.1303

6. 5-Nucleotidase (UMP), EC 3.1.3.5
   H2O + UMP → phosphate + Uridine  (cytosol)
   Genes: g.1456.peg.2194

7. Pyrimidine-Nucleoside Phosphorylase (Uracil), EC 2.4.2.2, 2.4.2.3
   phosphate + Uridine ⇌ alpha-D-Ribose 1-phosphate + uracil  (cytosol)
   Genes: g.1456.peg.430

8. pyrimidine nucleoside phosphorylase cytosine
   cytosine + alpha-D-Ribose 1-phosphate ⇌ Cytidine + phosphate  (cytosol)
   Genes: g.1456.peg.430

9. Cytidine Deaminase, EC 3.5.4.5
   Cytidine + H2O + H+ → Ammonium + Uridine  (cytosol)
   Genes: g.1456.peg.342 or g.1456.peg.1217

10. 5-Nucleotidase (dCMP), EC 3.1.3.5, 3.1.3.89
   dCMP + H2O → Deoxycytidine + phosphate  (cytosol)
   Genes: g.1456.peg.2194

11. Deoxycytidine Deaminase, EC 3.5.4.5
   Deoxycytidine + H2O + H+ → Deoxyuridine + Ammonium  (cytosol)
   Genes: g.1456.peg.342 or g.1456.peg.1217

12. 5-Nucleotidase (CMP), EC 3.1.3.5, 3.1.3.91
   CMP + H2O → Cytidine + phosphate  (cytosol)
   Genes: g.1456.peg.2194

13. 5-Nucleotidase (dTMP), EC 3.1.3.35, 3.1.3.5, 3.1.3.89
   dTMP + H2O → phosphate + Thymidine  (cytosol)
   Genes: g.1456.peg.2194

14. 5, 6-Dihydrouracil:NAD+ Oxidoreductase
   5,6-dihydrouracil + NAD+ → H+ + NADH + uracil  (cytosol)
   Genes: g.1456.peg.2376

15. 5, 6-Dihydrothymine:NAD+ Oxidoreductase, EC 1.3.1.1
   H+ + NADH + Thymine → 5,6-dihydrothymine + NAD+  (cytosol)
   Genes: g.1456.peg.2376

16. Dihydropyrimidinase (Dihydrothymine), EC 3.5.2.2
   5,6-dihydrothymine + H2O → 3-Ureidoisobutyrate + H+  (cytosol)
   Genes: g.1456.peg.1533

Genes: g.1456.peg.342, g.1456.peg.1217, g.1456.peg.661, g.1456.peg.1533, g.1456.peg.1303, g.1456.peg.2194, g.1456.peg.430, g.1456.peg.2376